5-methoxycarbonylmethyl-2-thiouridine-tRNA biosynthesis in Plasmopara halstedii

Class: tRNA modification. Proteins placed by automatic annotation (unreviewed entries).

Member: tRNA carboxymethyluridine synthase (EC 2.3.1.311). Genes: A0A0N7L740, A0A0P1B6M9
  uridine(34) in tRNA + acetyl-CoA + S-adenosyl-L-methionine + H2O = 5-(carboxymethyl)uridine(34) in tRNA + 5'-deoxyadenosine + L-methionine + CoA + 2 H(+) [RHEA:61020]
Other members. Genes: A0A0N7L4V4, A0A0P1AK70, A0A0P1AT91, A0A0P1AWZ3, A0A0P1AZL0
